Phosphatidylinositol signaling pathway in Pediculus humanus corporis

Class: Signal transduction. Proteins placed by automatic annotation (unreviewed entries).

Other members. Genes: 8233854 (E0V9U8)
